MapMan bin: External stimuli response > pathogen > defense mechanisms > systemic acquired resistance (SAR) > regulatory protein (SNI1)
Species: Medicago truncatula
Database: MapMan bin assignment (PLAZA 5.0)
Identifier: 26.9.3.1.3
Parent bin: External stimuli response > pathogen > defense mechanisms > systemic acquired resistance (SAR)

Genes assigned to this bin (2):
- Medtr4g087975
- Medtr6g039570
